A KEGG organism pathway
Organism: Bordetella sp. H567 (Prokaryotes > Bacteria > Betaproteobacteria > Bordetella)
Derived from the reference map by orthology, which does not show that the pathway is active here.

Reactions
Propenoyl-CoA <=> 3-Hydroxypropionyl-CoA. 3-Hydroxypropionyl-CoA <=> Propenoyl-CoA + H2O (R03045, EC 4.2.1.17). Catalysed by enoyl-CoA hydratase: AKI39_22680.
3-Oxopropanoate => Acetyl-CoA. 3-Oxopropanoate + CoA + NAD+ <=> Acetyl-CoA + CO2 + NADH + H+ (R00705, EC 1.2.1.18, 1.2.1.27). Catalysed by malonate-semialdehyde dehydrogenase (acetylating) / methylmalonate-semialdehyde dehydrogenase: AKI39_02275, AKI39_07800.
3-Oxopropanoate => Acetyl-CoA. 3-Oxopropanoate + CoA + NADP+ <=> Acetyl-CoA + CO2 + NADPH + H+ (R00706, EC 1.2.1.18). Catalysed by malonate-semialdehyde dehydrogenase (acetylating) / methylmalonate-semialdehyde dehydrogenase: AKI39_02275, AKI39_07800.
3-Oxopropanoate <=> beta-Alanine. L-Alanine + 3-Oxopropanoate <=> Pyruvate + beta-Alanine (R00907, EC 2.6.1.18). Catalysed by beta-alanine--pyruvate transaminase: AKI39_02280.
beta-Alanine => Pantothenate. ATP + (R)-Pantoate + beta-Alanine <=> AMP + Diphosphate + Pantothenate (R02473, EC 6.3.2.1). Catalysed by pantoate--beta-alanine ligase: AKI39_21920.
Malonyl-CoA => Acetyl-CoA. Malonyl-CoA <=> Acetyl-CoA + CO2 (R00233, EC 4.1.1.9). Catalysed by malonyl-CoA decarboxylase: AKI39_08155.
5,6-Dihydrouracil <=> 3-Ureidopropionate. 5,6-Dihydrouracil + H2O <=> 3-Ureidopropionate (R02269, EC 3.5.2.2). Catalysed by dihydropyrimidinase: AKI39_03655.
3-Ureidopropionate <=> beta-Alanine. 3-Ureidopropionate + H2O <=> beta-Alanine + CO2 + Ammonia (R00905, EC 3.5.1.6). Catalysed by beta-ureidopropionase / N-carbamoyl-L-amino-acid hydrolase: AKI39_20425.
3-Aminopropanal => beta-Alanine. 3-Aminopropanal + NAD+ + H2O <=> beta-Alanine + NADH + H+ (R00904, EC 1.2.1.3). Catalysed by aldehyde dehydrogenase (NAD+): AKI39_00895.
4-Aminobutyraldehyde => 4-Aminobutanoate. 4-Aminobutyraldehyde + NAD+ + H2O <=> 4-Aminobutanoate + NADH + H+ (R02549, EC 1.2.1.3). Catalysed by aldehyde dehydrogenase (NAD+): AKI39_00895.

The pathway described above: beta-Alanine metabolism - Bordetella sp. H567
KEGG pathway boh00410
Class: Metabolism > Metabolism of other amino acids
